Siroheme biosynthesis in Flavobacterium akiainvivens

Class: Porphyrin-containing compound metabolism. Proteins placed by automatic annotation (unreviewed entries).

Sub-pathway: sirohydrochlorin from precorrin-2
Step 1 of 1: precorrin-2 dehydrogenase (EC 1.3.1.76). Genes: AM493_01255 (A0A0N0RQE7)
  precorrin-2 + NAD(+) = sirohydrochlorin + NADH + 2 H(+) [RHEA:15613]
